RNA polymerase - Agathobaculum sp. NTUH-O15-33
KEGG pathway agat03020
Organism: Agathobaculum sp. NTUH-O15-33 (Prokaryotes > Bacteria > Clostridia > Agathobaculum)
Genes are placed on KEGG's reference pathway by orthology. The organism may not use every step.
Class: Genetic Information Processing > Transcription

Genes
RWV98_03395: DNA-directed RNA polymerase subunit alpha [K03040; EC 2.7.7.6]
rpoB (RWV98_12460): DNA-directed RNA polymerase subunit beta [K03043; EC 2.7.7.6]
rpoC (RWV98_12455): DNA-directed RNA polymerase subunit beta' [K03046; EC 2.7.7.6]
rpoZ (RWV98_03665): DNA-directed RNA polymerase subunit omega [K03060; EC 2.7.7.6]
